Gut microbiome atlas model msp_1984: Drug metabolism - other enzymes
Organism: unclassified Muribaculaceae (metagenomic species pangenome msp_1984)
10 reactions.
The model file names no subsystems; reactions are grouped by the subsystem or pathway that their identifiers have in BiGG, VMH, KEGG or MetaCyc, so a group may be only a fragment of its pathway.

- NH3 + Doxifluridine → H2O + H+ + 5'-Deoxy-5-fluorocytidine in the cytosol. 5'-deoxy-5-fluorocytidine aminohydrolase (EC 3.5.4.5), no gene assigned.
- Ribose 1-phosphate + 5-FU ⇌ Phosphate + H+ + 5-Fluorouridine in the cytosol. 5-fluorouridine:phosphate alpha-D-ribosyltransferase (EC 2.4.2.3), no gene assigned.
- ATP + 5-Fluorouridine ⇌ ADP + 5-Fluorouridine monophosphate in the cytosol. ATP:5-fluorouridine 5'-phosphotransferase (EC 2.7.1.48), no gene assigned.
- ATP + Floxuridine → ADP + 5-Fluorodeoxyuridine monophosphate in the cytosol. ATP:5-fluorodeoxyuridine 5'-phosphotransferase (EC 2.7.1.21), no gene assigned.
- PRPP + Mercaptopurine ⇌ PPi + 6-Thioinosine 5'-monophosphate in the cytosol. 6-thioinosine 5'-monophosphate:diphosphate (EC 2.4.2.8), no gene assigned.
- H2O + NAD + 6-Thioinosine 5'-monophosphate ⇌ NADH + H+ + 6-Thioxanthine 5'-monophosphate in the cytosol. 6-thioinosine 5'-monophosphate:NAD+ oxidoreductase (EC 1.1.1.205), no gene assigned.
- PRPP + 6-Methylmercaptopurine → PPi + 6-Methylthioinosine-5'-monophosphate in the cytosol. 6-methylthiopurine 5'-monophosphate ribonucleotide:diphosphate (EC 2.4.2.8), no gene assigned.
- PRPP + Thioguanine ⇌ PPi + 6-Thioguanosine monophosphate in the cytosol. 6-thioguanosine monophosphate:diphosphate (EC 2.4.2.8), no gene assigned.
- PPi + AMP + L-Glutamate + H+ + 6-Thioguanosine monophosphate → H2O + ATP + L-Glutamine + 6-Thioxanthine 5'-monophosphate in the cytosol. 6-thioxanthine 5'-monophosphate:L-glutamine amido-ligase (EC 6.3.5.2), no gene assigned.
- H2O + SN-38G → Glucuronate + SN-38 in the cytosol. SN38 glucuronide glucuronosohydrolase (EC 3.2.1.31), no gene assigned.